Lipoprotein biosynthesis (N-acyl transfer) in Janibacter alkaliphilus

Class: Protein modification. Proteins placed by automatic annotation (unreviewed entries).

Member: apolipoprotein N-acyltransferase (EC 2.3.1.269). Genes: lnt (BJY28_002584, A0A852XHV1)
  N-terminal S-1,2-diacyl-sn-glyceryl-L-cysteinyl-[lipoprotein] + a glycerophospholipid = N-acyl-S-1,2-diacyl-sn-glyceryl-L-cysteinyl-[lipoprotein] + a 2-acyl-sn-glycero-3-phospholipid + H(+) [RHEA:48228]
